One subsystem of EMBL GEMs Comamonas composti DSM 21721, a genome-scale metabolic model of Comamonas composti DSM 21721: 3 reactions and 5 genes.
The model file names no subsystems; reactions are grouped by the subsystem or pathway that their identifiers have in BiGG, VMH, KEGG or MetaCyc, so a group may be only a fragment of its pathway.

reaction | equation | compartment | EC | gene rule | PMID
FMNH2 dependent monooxygenase | Reduced FMN + O2 + Taurine → Aminoacetaldehyde + FMN + H+ + H2O + Sulfite | cytosol | - | WP_027016326.1 | -
Aminoacetaldehyde oxidation | Aminoacetaldehyde + H2O + NAD+ → Glycine + 2 H+ + NADH | cytosol | - | WP_027014216.1 or WP_034388494.1 | -
Sulfite reductase (NADPH2) | 5 H+ + 3 NADPH + Sulfite → 3 H2O + Hydrogen sulfide + 3 NADP+ | cytosol | 1.8.1.2 | WP_027014838.1 and WP_027015003.1 | -

Subsystem: Sulfur metabolism